Organism: Rattus norvegicus (translated from human by orthology)
Evidence: text mining, prediction, high-throughput screens or automatic expansion of pathway diagrams; not curated as such by hand

Text-mined or predicted regulation:
Tcf15 induces transcription of [this gene product] [GEREDB; PMID 16408284]
Transcription factors without a cited paper, each regulates transcription of [this gene product]: A0A8I5ZMQ8, Egr1, Foxa1, Gata3, Prdm14, Tfap2c [PAZAR, DoRothEA confidence D]; A6JDG0, Lef1 [ReMap, DoRothEA confidence D]; E2f2 [RegNetwork, TRED, DoRothEA confidence D]

Target: A6KPM3
Identifier: A6KPM3